Organism: Daucus carota
Source: MapMan bin assignment (PLAZA 5.0)

Methyltransferase (1):
DCAR_004547

MapMan bin: RNA processing > organelle machinery > RNA modification > rRNA methylation
Identifier: 16.11.3.2
Parent bin: RNA processing > organelle machinery > RNA modification
Child terms with annotated genes: RNA processing > organelle machinery > RNA modification > rRNA methylation > rRNA methyltransferase (CMAL) (1)
